Oxidative phosphorylation in Cupriavidus basilensis

Class: Energy metabolism. Proteins placed by automatic annotation (unreviewed entries).

Member: cytochrome-c oxidase (EC 7.1.1.9). Genes: RR42_m0383 (A0A0C4XZ50), RR42_m1850 (A0A0C4Y8D3), RR42_s2971 (A0A0C4YFH2), RR42_m2615 (A0A0C4YH18)
  4 Fe(II)-[cytochrome c] + O2 + 8 H(+)(in) = 4 Fe(III)-[cytochrome c] + 2 H2O + 4 H(+)(out) [RHEA:11436]
Other members. Genes: RR42_m2612 (A0A0C4YAN4), RR42_s3350 (A0A0C4YWQ3)
